MapMan bin: RNA biosynthesis > DNA-dependent RNA polymerase (Pol) complexes > Pol I-V shared regulatory components > subunit 5
Species: Eragrostis curvula
Database: MapMan bin assignment (PLAZA 5.0)
Identifier: 15.1.6.3
Parent bin: RNA biosynthesis > DNA-dependent RNA polymerase (Pol) complexes > Pol I-V shared regulatory components

Genes assigned to this bin (7):
EJB05_55047, EJB05_02215, EJB05_04246, EJB05_29622, EJB05_16625, EJB05_16579, EJB05_38987
